A KEGG organism pathway
Organism: Chionomys nivalis (European snow vole) (Eukaryotes > Animals > Mammals > Rodents)
Derived from the reference map by orthology, which does not show that the pathway is active here.
Only part of this genome's gene assignments is listed here.

Reaction sequence 1
1. (6Z,9Z,12Z,15Z,18Z,21Z)-Tetracosahexaenoyl-CoA => (2E,6Z,9Z,12Z,15Z,18Z,21Z)-Tetracosaheptaenoyl-CoA. (6Z,9Z,12Z,15Z,18Z,21Z)-Tetracosahexaenoyl-CoA + Oxygen <=> (2E,6Z,9Z,12Z,15Z,18Z,21Z)-Tetracosaheptaenoyl-CoA + Hydrogen peroxide (R07934, EC 1.3.3.6). Catalysed by acyl-CoA oxidase: Acox3 (130875952), Acox1 (130877423).
2. (2E,6Z,9Z,12Z,15Z,18Z,21Z)-Tetracosaheptaenoyl-CoA => (3R,6Z,9Z,12Z,15Z,18Z,21Z)-3-Hydroxytetracosahexaenoyl-CoA. (3R,6Z,9Z,12Z,15Z,18Z,21Z)-3-Hydroxytetracosahexaenoyl-CoA <=> (2E,6Z,9Z,12Z,15Z,18Z,21Z)-Tetracosaheptaenoyl-CoA + H2O (R07935, EC 4.2.1.119). Catalysed by (3R)-3-hydroxyacyl-CoA dehydrogenase / 3a,7a,12a-trihydroxy-5b-cholest-24-enoyl-CoA hydratase / enoyl-CoA hydratase 2: Hsd17b4 (130886626).
3. (3R,6Z,9Z,12Z,15Z,18Z,21Z)-3-Hydroxytetracosahexaenoyl-CoA => (6Z,9Z,12Z,15Z,18Z,21Z)-3-Oxotetracosahexaenoyl-CoA. (3R,6Z,9Z,12Z,15Z,18Z,21Z)-3-Hydroxytetracosahexaenoyl-CoA + NAD+ <=> (6Z,9Z,12Z,15Z,18Z,21Z)-3-Oxotetracosahexaenoyl-CoA + NADH + H+ (R07936, EC 1.1.1.-). Catalysed by (3R)-3-hydroxyacyl-CoA dehydrogenase / 3a,7a,12a-trihydroxy-5b-cholest-24-enoyl-CoA hydratase / enoyl-CoA hydratase 2: Hsd17b4.
4. (6Z,9Z,12Z,15Z,18Z,21Z)-3-Oxotetracosahexaenoyl-CoA => (4Z,7Z,10Z,13Z,16Z,19Z)-Docosahexaenoyl-CoA. (4Z,7Z,10Z,13Z,16Z,19Z)-Docosahexaenoyl-CoA + Acetyl-CoA <=> CoA + (6Z,9Z,12Z,15Z,18Z,21Z)-3-Oxotetracosahexaenoyl-CoA (R07937, EC 2.3.1.16, 2.3.1.176). Catalysed by acetyl-CoA acyltransferase 1: Acaa1 (130873650), 130873657; sterol carrier protein 2: Scp2 (130883459).
5. New starting compound: (6Z,9Z,12Z,15Z,18Z)-Tetracosapentaenoyl-CoA => (2E,6Z,9Z,12Z,15Z,18Z)-Tetracosahexaenoyl-CoA. (6Z,9Z,12Z,15Z,18Z)-Tetracosapentaenoyl-CoA + Oxygen <=> (2E,6Z,9Z,12Z,15Z,18Z)-Tetracosahexaenoyl-CoA + Hydrogen peroxide (R07950, EC 1.3.3.6). Catalysed by acyl-CoA oxidase: Acox3, Acox1.
6. (2E,6Z,9Z,12Z,15Z,18Z)-Tetracosahexaenoyl-CoA => (3R,6Z,9Z,12Z,15Z,18Z)-3-Hydroxytetracosapentaenoyl-CoA. (3R,6Z,9Z,12Z,15Z,18Z)-3-Hydroxytetracosapentaenoyl-CoA <=> (2E,6Z,9Z,12Z,15Z,18Z)-Tetracosahexaenoyl-CoA + H2O (R07951, EC 4.2.1.119). Catalysed by (3R)-3-hydroxyacyl-CoA dehydrogenase / 3a,7a,12a-trihydroxy-5b-cholest-24-enoyl-CoA hydratase / enoyl-CoA hydratase 2: Hsd17b4.
7. (3R,6Z,9Z,12Z,15Z,18Z)-3-Hydroxytetracosapentaenoyl-CoA => (6Z,9Z,12Z,15Z,18Z)-3-Oxotetracosapentaenoyl-CoA. (3R,6Z,9Z,12Z,15Z,18Z)-3-Hydroxytetracosapentaenoyl-CoA + NAD+ <=> (6Z,9Z,12Z,15Z,18Z)-3-Oxotetracosapentaenoyl-CoA + NADH + H+ (R07952, EC 1.1.1.-). Catalysed by (3R)-3-hydroxyacyl-CoA dehydrogenase / 3a,7a,12a-trihydroxy-5b-cholest-24-enoyl-CoA hydratase / enoyl-CoA hydratase 2: Hsd17b4.
8. (6Z,9Z,12Z,15Z,18Z)-3-Oxotetracosapentaenoyl-CoA => (4Z,7Z,10Z,13Z,16Z)-Docosapentaenoyl-CoA. (4Z,7Z,10Z,13Z,16Z)-Docosapentaenoyl-CoA + Acetyl-CoA <=> CoA + (6Z,9Z,12Z,15Z,18Z)-3-Oxotetracosapentaenoyl-CoA (R07953, EC 2.3.1.16, 2.3.1.176). Catalysed by acetyl-CoA acyltransferase 1: Acaa1, 130873657; sterol carrier protein 2: Scp2.

Further reactions
  (4Z,7Z,10Z,13Z,16Z,19Z)-Docosahexaenoyl-CoA => (4Z,7Z,10Z,13Z,16Z,19Z)-Docosahexaenoic acid. (4Z,7Z,10Z,13Z,16Z,19Z)-Docosahexaenoyl-CoA + H2O <=> CoA + (4Z,7Z,10Z,13Z,16Z,19Z)-Docosahexaenoic acid (R08180, EC 3.1.2.2). Catalysed by acyl-coenzyme A thioesterase 1/2/4: 130882255, 130882297.
  Palmitoyl-CoA => Hexadecanoic acid. Palmitoyl-CoA + H2O <=> CoA + Hexadecanoic acid (R01274, EC 3.1.2.2). Catalysed by acyl-coenzyme A thioesterase 1/2/4: 130882255, 130882297; acyl-coenzyme A thioesterase 7: Acot7 (130883566).
  Palmitoyl-CoA => 3-Oxostearoyl-CoA + CO2 + CoA. Malonyl-CoA + Palmitoyl-CoA <=> 3-Oxostearoyl-CoA + CoA + CO2 (R07758, EC 2.3.1.199). Catalysed by elongation of very long chain fatty acids protein 6: Elovl6 (130889820).
  3-Oxostearoyl-CoA + NADPH + H+ => NADP+ + 3-Hydroxyoctadecanoyl-CoA. 3-Oxostearoyl-CoA + NADPH + H+ <=> 3-Hydroxyoctadecanoyl-CoA + NADP+ (R07759, EC 1.1.1.330). Catalysed by 17beta-estradiol 17-dehydrogenase / very-long-chain 3-oxoacyl-CoA reductase: Hsd17b12 (130881709).
  3-Hydroxyoctadecanoyl-CoA => (2E)-Octadecenoyl-CoA. 3-Hydroxyoctadecanoyl-CoA <=> (2E)-Octadecenoyl-CoA + H2O (R07760, EC 4.2.1.134). Catalysed by very-long-chain (3R)-3-hydroxyacyl-CoA dehydratase: Hacd2 (130871736), Hacd3 (130872528), Hacd4 (130883342), Hacd1 (130886118).
  NADPH + H+ + (2E)-Octadecenoyl-CoA => Stearoyl-CoA. (2E)-Octadecenoyl-CoA + NADPH + H+ <=> Stearoyl-CoA + NADP+ (R07761, EC 1.3.1.93). Catalysed by very-long-chain enoyl-CoA reductase: Tecr (130863485).
  Oleoyl-CoA => (9Z)-Octadecenoic acid. Oleoyl-CoA + H2O <=> CoA + (9Z)-Octadecenoic acid (R08176, EC 3.1.2.2). Catalysed by acyl-coenzyme A thioesterase 1/2/4: 130882255, 130882297; acyl-coenzyme A thioesterase 7: Acot7.
  Linoleoyl-CoA => gamma-Linolenoyl-CoA. Linoleoyl-CoA + 2 Ferrocytochrome b5 + Oxygen + 2 H+ <=> gamma-Linolenoyl-CoA + 2 Ferricytochrome b5 + 2 H2O (R03814, EC 1.14.19.3). Catalysed by acyl-CoA 6-desaturase (Delta-6 desaturase): Fads2 (130879011).
  gamma-Linolenoyl-CoA => (6Z,9Z,12Z)-Octadecatrienoic acid. gamma-Linolenoyl-CoA + H2O <=> CoA + (6Z,9Z,12Z)-Octadecatrienoic acid (R08181, EC 3.1.2.2). Catalysed by acyl-coenzyme A thioesterase 1/2/4: 130882255, 130882297; acyl-coenzyme A thioesterase 7: Acot7.
  Linoleoyl-CoA => Linoleate. Linoleoyl-CoA + H2O <=> CoA + Linoleate (R08177, EC 3.1.2.2). Catalysed by acyl-coenzyme A thioesterase 1/2/4: 130882255, 130882297; acyl-coenzyme A thioesterase 7: Acot7.
  (9Z,12Z,15Z)-Octadecatrienoyl-CoA => (6Z,9Z,12Z,15Z)-Octadecatetraenoyl-CoA. (9Z,12Z,15Z)-Octadecatrienoyl-CoA + 2 Ferrocytochrome b5 + Oxygen + 2 H+ <=> (6Z,9Z,12Z,15Z)-Octadecatetraenoyl-CoA + 2 Ferricytochrome b5 + 2 H2O (R07933, EC 1.14.19.3). Catalysed by acyl-CoA 6-desaturase (Delta-6 desaturase): Fads2.
  (9Z,12Z,15Z)-Octadecatrienoyl-CoA => (9Z,12Z,15Z)-Octadecatrienoic acid. (9Z,12Z,15Z)-Octadecatrienoyl-CoA + H2O <=> CoA + (9Z,12Z,15Z)-Octadecatrienoic acid (R08178, EC 3.1.2.2). Catalysed by acyl-coenzyme A thioesterase 1/2/4: 130882255, 130882297; acyl-coenzyme A thioesterase 7: Acot7.
  Oleoyl-CoA => (6Z,9Z)-Octadecadienoyl-CoA. Oleoyl-CoA + 2 Ferrocytochrome b5 + Oxygen + 2 H+ <=> (6Z,9Z)-Octadecadienoyl-CoA + 2 Ferricytochrome b5 + 2 H2O (R12167, EC 1.14.19.3). Catalysed by acyl-CoA 6-desaturase (Delta-6 desaturase): Fads2.
  Stearoyl-CoA => Octadecanoic acid. Stearoyl-CoA + H2O <=> CoA + Octadecanoic acid (R08174, EC 3.1.2.2). Catalysed by acyl-coenzyme A thioesterase 1/2/4: 130882255, 130882297; acyl-coenzyme A thioesterase 7: Acot7.
  Eicosanoyl-CoA => Icosanoic acid. Eicosanoyl-CoA + H2O <=> CoA + Icosanoic acid (R08175, EC 3.1.2.2). Catalysed by acyl-coenzyme A thioesterase 1/2/4: 130882255, 130882297.
  (9Z,12Z,15Z,18Z,21Z)-Tetracosapentaenoyl-CoA => (6Z,9Z,12Z,15Z,18Z,21Z)-Tetracosahexaenoyl-CoA. (9Z,12Z,15Z,18Z,21Z)-Tetracosapentaenoyl-CoA + 2 Ferrocytochrome b5 + Oxygen + 2 H+ <=> (6Z,9Z,12Z,15Z,18Z,21Z)-Tetracosahexaenoyl-CoA + 2 Ferricytochrome b5 + 2 H2O (R11110, EC 1.14.19.3). Catalysed by acyl-CoA 6-desaturase (Delta-6 desaturase): Fads2.
  (9Z,12Z,15Z,18Z)-Tetracosatetraenoyl-CoA => (6Z,9Z,12Z,15Z,18Z)-Tetracosapentaenoyl-CoA. (9Z,12Z,15Z,18Z)-Tetracosatetraenoyl-CoA + 2 Ferrocytochrome b5 + Oxygen + 2 H+ <=> (6Z,9Z,12Z,15Z,18Z)-Tetracosapentaenoyl-CoA + 2 Ferricytochrome b5 + 2 H2O (R11111, EC 1.14.19.3). Catalysed by acyl-CoA 6-desaturase (Delta-6 desaturase): Fads2.
  Icosenoyl-CoA => (8Z,11Z)-Icosadienoyl-CoA. Icosenoyl-CoA + 2 Ferrocytochrome b5 + Oxygen + 2 H+ <=> (8Z,11Z)-Icosadienoyl-CoA + 2 Ferricytochrome b5 + 2 H2O (R12168, EC 1.14.19.3). Catalysed by acyl-CoA 6-desaturase (Delta-6 desaturase): Fads2.
  (8Z,11Z)-Icosadienoyl-CoA => (5Z,8Z,11Z)-Icosatrienoyl-CoA. (8Z,11Z)-Icosadienoyl-CoA + 2 Ferrocytochrome b5 + Oxygen + 2 H+ <=> (5Z,8Z,11Z)-Icosatrienoyl-CoA + 2 Ferricytochrome b5 + 2 H2O (R12169, EC 1.14.19.44). Catalysed by acyl-CoA (8-3)-desaturase (Delta-5 desaturase): Fads1 (130879010).
  (11Z,14Z,17Z)-Icosatrienoyl-CoA => (8Z,11Z,14Z,17Z)-Icosatetraenoyl-CoA. (11Z,14Z,17Z)-Icosatrienoyl-CoA + 2 Ferrocytochrome b5 + Oxygen + 2 H+ <=> (8Z,11Z,14Z,17Z)-Icosatetraenoyl-CoA + 2 Ferricytochrome b5 + 2 H2O (R12170, EC 1.14.19.3). Catalysed by acyl-CoA 6-desaturase (Delta-6 desaturase): Fads2.
  (8Z,11Z,14Z,17Z)-Icosatetraenoyl-CoA => (5Z,8Z,11Z,14Z,17Z)-Icosapentaenoyl-CoA. (8Z,11Z,14Z,17Z)-Icosatetraenoyl-CoA + 2 Ferrocytochrome b5 + Oxygen + 2 H+ <=> (5Z,8Z,11Z,14Z,17Z)-Icosapentaenoyl-CoA + 2 Ferricytochrome b5 + 2 H2O (R11060, EC 1.14.19.44). Catalysed by acyl-CoA (8-3)-desaturase (Delta-5 desaturase): Fads1.
  (5Z,8Z,11Z,14Z,17Z)-Icosapentaenoyl-CoA => (5Z,8Z,11Z,14Z,17Z)-Icosapentaenoic acid. (5Z,8Z,11Z,14Z,17Z)-Icosapentaenoyl-CoA + H2O <=> CoA + (5Z,8Z,11Z,14Z,17Z)-Icosapentaenoic acid (R08179, EC 3.1.2.2). Catalysed by acyl-coenzyme A thioesterase 1/2/4: 130882255, 130882297.
  (11Z,14Z)-Icosadienoyl-CoA => 8,11,14-Eicosatrienoyl-CoA. (11Z,14Z)-Icosadienoyl-CoA + 2 Ferrocytochrome b5 + Oxygen + 2 H+ <=> 8,11,14-Eicosatrienoyl-CoA + 2 Ferricytochrome b5 + 2 H2O (R12171, EC 1.14.19.3). Catalysed by acyl-CoA 6-desaturase (Delta-6 desaturase): Fads2.
  8,11,14-Eicosatrienoyl-CoA => Dihomo-gamma-linolenate. 8,11,14-Eicosatrienoyl-CoA + H2O <=> CoA + Dihomo-gamma-linolenate (R08182, EC 3.1.2.2). Catalysed by acyl-coenzyme A thioesterase 1/2/4: 130882255, 130882297.
  8,11,14-Eicosatrienoyl-CoA => Arachidonyl-CoA. 8,11,14-Eicosatrienoyl-CoA + 2 Ferrocytochrome b5 + Oxygen + 2 H+ <=> Arachidonyl-CoA + 2 Ferricytochrome b5 + 2 H2O (R11059, EC 1.14.19.44). Catalysed by acyl-CoA (8-3)-desaturase (Delta-5 desaturase): Fads1.
  Arachidonyl-CoA => Arachidonate. Arachidonyl-CoA + H2O <=> CoA + Arachidonate (R08183, EC 3.1.2.2). Catalysed by acyl-coenzyme A thioesterase 1/2/4: 130882255, 130882297.
  Palmitoyl-CoA => Sapienoyl-CoA. Palmitoyl-CoA + 2 Ferrocytochrome b5 + Oxygen + 2 H+ <=> Sapienoyl-CoA + 2 Ferricytochrome b5 + 2 H2O (R12172, EC 1.14.19.3). Catalysed by acyl-CoA 6-desaturase (Delta-6 desaturase): Fads2.

Other genes on the map
  130888202: bile acid-CoA:amino acid N-acyltransferase [K00659; EC 2.3.1.65, 3.1.2.27, 3.1.2.2]
  Elovl5 (130873605): elongation of very long chain fatty acids protein 5 [K10244; EC 2.3.1.199]
  Elovl4 (130873018): elongation of very long chain fatty acids protein 4 [K10249; EC 2.3.1.199]
  Elovl7 (130887633): elongation of very long chain fatty acids protein 7 [K10250; EC 2.3.1.199]

The pathway described above: Biosynthesis of unsaturated fatty acids - Chionomys nivalis (European snow vole)
KEGG pathway cnl01040
Class: Metabolism > Lipid metabolism

Modules complete in this genome
  Fatty acid elongation in endoplasmic reticulum (M00415)
  beta-Oxidation, peroxisome, VLCFA (M00861)
